Organism: Mangrovimonas yunxiaonensis. Proteins placed by automatic annotation (unreviewed entries).

Sub-pathway: malonyl-CoA from acetyl-CoA
Step 1 of 1: biotin carboxylase (EC 6.3.4.14). Genes: IA57_05640 (A0A084TKS6)
  N(6)-biotinyl-L-lysyl-[protein] + hydrogencarbonate + ATP = N(6)-carboxybiotinyl-L-lysyl-[protein] + ADP + phosphate + H(+) [RHEA:13501]
Step 1 of 1: acetyl-CoA carboxytransferase (EC 2.1.3.15). Genes: accD (IA57_07720, A0A084TI28), accA (IA57_00730, A0A084TNB0)
  N(6)-carboxybiotinyl-L-lysyl-[protein] + acetyl-CoA = N(6)-biotinyl-L-lysyl-[protein] + malonyl-CoA [RHEA:54728]

Not placed at a step:
Other members. Genes: IA57_10565 (A0A084TJJ6)

Pathway: malonyl-CoA biosynthesis (lipid metabolism) in Mangrovimonas yunxiaonensis.
